L-proline biosynthesis in Flagellimonas sediminis

Class: Amino-acid biosynthesis. Proteins placed by automatic annotation (unreviewed entries).

Sub-pathway: L-glutamate 5-semialdehyde from L-glutamate
Step 1 of 2: glutamate 5-kinase (EC 2.7.2.11). Genes: proB (GTK07_04475, A0A6I5KQ72)
  L-glutamate + ATP = L-glutamyl 5-phosphate + ADP [RHEA:14877]
Step 2 of 2: glutamate-5-semialdehyde dehydrogenase (EC 1.2.1.41). Genes: proA (GTK07_04470, A0A6I5KVV2)
  L-glutamate 5-semialdehyde + phosphate + NADP(+) = L-glutamyl 5-phosphate + NADPH + H(+) [RHEA:19541]

Sub-pathway: L-proline from L-glutamate 5-semialdehyde
Step 1 of 1: pyrroline-5-carboxylate reductase (EC 1.5.1.2). Genes: proC (GTK07_04480, A0A6I5KNX1), proC (GTK07_13285, A0A6I5L3N7)
  L-proline + NADP(+) = (S)-1-pyrroline-5-carboxylate + NADPH + 2 H(+) [RHEA:14109]
  L-proline + NAD(+) = (S)-1-pyrroline-5-carboxylate + NADH + 2 H(+) [RHEA:14105]

Not placed at a step:
Other members. Genes: rocD (GTK07_16650, A0A6I5KYR5)
